Organism: Micromonas commoda
Source: MapMan bin assignment (PLAZA 5.0)

Genes assigned to this bin (1):
- MCO02G453

MapMan bin: Coenzyme metabolism > tetrapyrrol biosynthesis > 5-aminolevulinic acid formation > glutamyl-tRNA reductase
Identifier: 7.12.1.2
Parent bin: Coenzyme metabolism > tetrapyrrol biosynthesis > 5-aminolevulinic acid formation
